One subsystem of Gut microbiome atlas model msp_0293, a genome-scale metabolic model of unclassified Bacteroides (metagenomic species pangenome msp_0293): 13 reactions.
The model file names no subsystems; reactions are grouped by the subsystem or pathway that their identifiers have in BiGG, VMH, KEGG or MetaCyc, so a group may be only a fragment of its pathway.

reaction | equation | compartment | EC | gene rule | PMID
rxn00735 | NADH + CO2 + 2-Oxobutyrate <=> NAD + D-erythro-3-Methylmalate | cytosol | 1.1.1.85 | - | -
rxn02751 | H2O + Citraconate <=> D-erythro-3-Methylmalate | cytosol | - | - | -
3-Carboxy-3-hydroxy-4-methylpentanoate 3-methyl-2-oxobutanoate-lyase | H2O + Acetyl-CoA + 3-Methyl-2-oxobutanoate => CoA + H+ + 2-Isopropylmalate | cytosol | 2.3.3.13, 4.1.3.12 | - | -
2-Isopropylmalate hydro-lyase | 2-Isopropylmalate <=> H2O + 2-Isopropylmaleate | cytosol | 4.2.1.33 | - | -
3-Isopropylmalate hydro-lyase | 3-Isopropylmalate <=> H2O + 2-Isopropylmaleate | cytosol | 4.2.1.33 | - | -
3-Isopropylmalate:NAD+ oxidoreductase | NAD + 3-Isopropylmalate <=> NADH + H+ + 2-isopropyl-3-oxosuccinate | cytosol | 1.1.1.85 | - | -
(R)-2,3-Dihydroxy-3-methylbutanoate:NADP+ oxidoreductase | NADPH + H+ + 2-Oxo-3-hydroxyisovalerate => NADP + 2,3-Dihydroxy-isovalerate | cytosol | 1.1.1.86 | - | -
rxn05109 | H2O + Pyruvate + Acetyl-CoA => CoA + H+ + D-Citramalate | cytosol | 2.3.3.-, 2.3.1.182 | - | -
(R)-2-Methylmalate hydro-lyase | D-Citramalate <=> H2O + Citraconate | cytosol | 4.2.1.35 | - | -
2-aceto-2-hydroxybutanoate synthase | Pyruvate + H+ + 2-Oxobutyrate => CO2 + 2-Aceto-2-hydroxybutanoate | cytosol | 4.1.3.18 | - | -
(S)-2-Aceto-2-hydroxybutanoate:NADP+ oxidoreductase (isomerizing) | 2-Aceto-2-hydroxybutanoate <=> (R)-3-Hydroxy-3-methyl-2-oxopentanoate | cytosol | 1.1.1.86, 5.4.99.3 | - | -
(R)-2,3-Dihydroxy-3-methylpentanoate:NADP+ oxidoreductase | NADPH + H+ + (R)-3-Hydroxy-3-methyl-2-oxopentanoate => NADP + 2,3-Dihydroxy-3-methylvalerate | cytosol | 1.1.1.86 | - | -
(R)-2,3-Dihydroxy-3-methylpentanoate hydro-lyase | 2,3-Dihydroxy-3-methylvalerate => H2O + 3MOP | cytosol | 4.2.1.9 | - | -

Subsystem: Valine, leucine and isoleucine biosynthesis